Tropane, piperidine and pyridine alkaloid biosynthesis in Candidatus Blochmannia chromaiodes str. 640
Subsystem of Path2Models BMID000000142423, a genome-scale metabolic model of Candidatus Blochmannia chromaiodes str. 640. It holds 2 reactions and 1 gene.
The model assigns no subsystems; reactions are grouped by the KEGG pathway of their KEGG reaction, so a group may be only a fragment of its pathway. Arrows are two-way because the pipeline did not curate directions.

- 2-oxoglutarate + L-phenylalanine <=> keto-phenylpyruvate + L-glutamate in the intracellular. L-Phenylalanine:2-oxoglutarate aminotransferase (EC 2.6.1.1, 2.6.1.24, 2.6.1.42, 2.6.1.5, 2.6.1.57, 2.6.1.58, 2.6.1.60, 2.6.1.7, 2.6.1.9), encoded by BCHRO640_493. KEGG R00694.
- pyruvate + L-phenylalanine <=> keto-phenylpyruvate + L-alanine zwitterion in the intracellular. L-phenylalanine:pyruvate aminotransferase (EC 2.6.1.58), encoded by BCHRO640_493. KEGG R00692.